autosomal recessive nonsyndromic deafness 91
Mus musculus, Rat Genome Database disease ontology annotations

An autosomal recessive nonsyndromic deafness that has material basis in mutation in the SERPINB6 gene on chromosome 6p25.

Identifier: DOID:0110536
Synonyms: autosomal recessive deafness 91; autosomal recessive nonsyndromic hearing loss 91; DFNB91; SERPINB6 autosomal recessive nonsyndromic deafness; SERPINB6-RELATED CONDITION
Parent terms: is a autosomal recessive nonsyndromic deafness
Evidence codes: ISO sequence orthology

Genes annotated directly (1):
- Serpinb6a (serine (or cysteine) peptidase inhibitor, clade B, member 6a): ISO from OMIM; ISO from ClinVar PMID:17576681
